Prostaglandin biosynthesis in Ramphastos sulfuratus

Class: Lipid metabolism. Proteins placed by automatic annotation (unreviewed entries).

Member: prostaglandin-E synthase (EC 5.3.99.3). Genes: Ptges2 (RAMSUL_R07129, A0A852CQW3)
  prostaglandin H2 = prostaglandin E2 [RHEA:12893]
  prostaglandin H2 = (12S)-hydroxy-(5Z,8E,10E)-heptadecatrienoate + malonaldehyde [RHEA:48644]
Member. Genes: Ptgs2 (RAMSUL_R03838, A0A852BY49), Ptgs1 (RAMSUL_R12822, A0A852CPA8)
  (9Z,12Z)-octadecadienoate + AH2 + O2 = (13S)-hydroxy-(9Z,11E)-octadecadienoate + A + H2O [RHEA:75451]
  (9Z,12Z)-octadecadienoate + AH2 + O2 = (13R)-hydroxy-(9Z,11E)-octadecadienoate + A + H2O [RHEA:75455]
  (9Z,12Z)-octadecadienoate + AH2 + O2 = (9R)-hydroxy-(10E,12Z)-octadecadienoate + A + H2O [RHEA:75447]
  (9Z,12Z)-octadecadienoate + AH2 + O2 = (9S)-hydroxy-(10E,12Z)-octadecadienoate + A + H2O [RHEA:75459]
